Cytoskeleton organisation > actin and tubulin folding
Solanum lycopersicum, MapMan bin assignment (MapMan store resource 539)

Identifier: 20.3
Parent bin: Cytoskeleton organisation
Child terms with annotated genes: Cytoskeleton organisation > actin and tubulin folding > CCT chaperonin folding complex (9); Cytoskeleton organisation > actin and tubulin folding > Prefoldin co-chaperone complex (6); Cytoskeleton organisation > actin and tubulin folding > post-CCT Tubulin folding pathway (8)

Cytoskeleton organisation > actin and tubulin folding > CCT chaperonin folding complex (9):
LOC101258617 LOC101247383 LOC101262749 LOC101246121 LOC101247034 LOC101246428 LOC101249146 LOC101267060 LOC101251777

Cytoskeleton organisation > actin and tubulin folding > Prefoldin co-chaperone complex (6):
- LOC101244107 (probable prefoldin subunit 5)
- LOC101260870 (prefoldin subunit 4)
- LOC101265944 (prefoldin subunit 6)
- LOC101266140 (prefoldin subunit 1)
- Solyc05g053390
- Solyc06g053460

Cytoskeleton organisation > actin and tubulin folding > post-CCT Tubulin folding pathway (8):
- LOC101251104 (ADP-ribosylation factor-like protein 2)
- LOC101252670 (tubulin-folding cofactor B)
- LOC101252883 (tubulin-folding cofactor C)
- LOC101254831 (tubulin-folding cofactor A)
- Solyc01g091080
- Solyc01g091090
- Solyc11g042470
- Solyc11g042500
